Organism: Malus domestica
Source: MdomesticaCyc enzyme list, placed on PMN pathways by enzyme name (computationally predicted pathway/genome database)

Reactions in order:
1. UDP-α-D-glucuronate => UDP-α-D-galacturonate (EC 5.1.3.6)
   enzyme: UDP-glucuronate 4-epimerase, encoded by MD05G1230600, MD06G1075100, MD07G1119800, MD07G1120100, MD07G1256800, MD08G1024600, MD13G1274600, MD16G1260200

Genes (8): MD05G1230600, MD06G1075100, MD07G1119800, MD07G1120100, MD07G1256800, MD08G1024600, MD13G1274600, MD16G1260200

This is the pathway UDP-α-D-galacturonate biosynthesis I (from UDP-D-glucuronate)

Identifier: PWY-4861
Synonyms: UDP-galacturonic acid biosynthesis; UDP-GalA biosynthesis; UDP-D-galacturonate biosynthesis I (from UDP-D-glucuronate)
Pathway class: UDP-sugar Biosynthesis
Part of: UDP-sugars interconversion
Evidence in the reference record: computational

Summary (from the reference record of this pathway):
General Information: Galacturonate (GalA) is a major sugar residue of plant polysaccharides and a minor component of some plant arabinogalactan proteins [PMID 8727785]. GalA is also found in various cell-surface polysaccharides of different Gram-negative and Gram-positive bacteria (for review, see [PMID 15563616]). The incorporation of GalA into those polysaccharides is performed by transfer of the GalA residue from its activated nucleotide-sugar form: UDP-α-D-galacturonate (UDP-GalA). This nucleotide sugar is formed through the conversion of UDP-α-D-glucuronate (UDP-GlcA) to UDP-GalA by a nucleotide-sugar 4-epimerase. For some plants, the UDP-α-D-glucuronate biosynthesis (from myo-inositol) leading to the formation of UDP-GlcA from myo-inositol was shown to be a major source of UDP-GalA. However, myo-inositol is not always a quantitatively important source of carbon for cell wall uronide and pentose units.
